# Cornified envelope formation - Penicillium psychrofluorescens
KEGG pathway ppsf04382
Organism: Penicillium psychrofluorescens (Eukaryotes > Fungi > Ascomycetes > Eurotiomycetes)
Projected from a reference pathway through KEGG orthologs, so not all of it need apply to this organism.
Only part of this genome's gene assignments is listed here.
Class: Organismal Systems > Development and regeneration

Genes
lcb2 (300791331): serine palmitoyltransferase [K00654; EC 2.3.1.50]
lcbA (300795045): serine palmitoyltransferase [K00654; EC 2.3.1.50]
PFLUO_LOCUS5641 (300791609): ceramide glucosyltransferase [K00720; EC 2.4.1.80]
PFLUO_LOCUS4676 (300790537): glucosylceramidase [K01201; EC 3.2.1.45]
PFLUO_LOCUS7875 (300794090): glucosylceramidase [K01201; EC 3.2.1.45]
PFLUO_LOCUS1521 (300787033): serine/threonine-protein phosphatase 2A regulatory subunit A [K03456]
PFLUO_LOCUS1482 (300786989): serine/threonine-protein phosphatase 2A regulatory subunit B [K04354]
PFLUO_LOCUS7380 (300793541): serine/threonine-protein phosphatase 2A catalytic subunit [K04382; EC 3.1.3.16]
ksrA (300790748): 3-dehydrosphinganine reductase [K04708; EC 1.1.1.102]
PFLUO_LOCUS8238 (300794494): soluble epoxide hydrolase / lipid-phosphate phosphatase [K08726; EC 3.3.2.10, 3.1.3.76]
PFLUO_LOCUS1052 (300786512): solute carrier family 27 (fatty acid transporter), member 1/4 [K08745; EC 6.2.1.-]
PFLUO_LOCUS2778 (300788428): solute carrier family 27 (fatty acid transporter), member 1/4 [K08745; EC 6.2.1.-]
PFLUO_LOCUS3943 (300789723): solute carrier family 27 (fatty acid transporter), member 1/4 [K08745; EC 6.2.1.-]
PFLUO_LOCUS4267 (300790083): solute carrier family 27 (fatty acid transporter), member 1/4 [K08745; EC 6.2.1.-]
PFLUO_LOCUS8790 (300795107): solute carrier family 27 (fatty acid transporter), member 1/4 [K08745; EC 6.2.1.-]
PFLUO_LOCUS5700 (300791675): serine/threonine-protein phosphatase 2A regulatory subunit B' [K11584]
